Folate biosynthesis - Streptomyces tuirus
KEGG pathway stui00790
Organism: Streptomyces tuirus (Prokaryotes > Bacteria > Actinomycetota > Streptomyces)
Derived from the reference map by orthology, which does not show that the pathway is active here.
Class: Metabolism > Metabolism of cofactors and vitamins

Tetrahydrofolate biosynthesis, GTP => THF (module M00126, partly present)
1. GTP => Formamidopyrimidine nucleoside triphosphate. GTP + H2O <=> Formamidopyrimidine nucleoside triphosphate (R00428, EC 3.5.4.16). Catalysed by GTP cyclohydrolase IA: folE (GCM10017668_03130), folE (GCM10017668_39090).
2. Formamidopyrimidine nucleoside triphosphate => 2,5-Diaminopyrimidine nucleoside triphosphate. Formamidopyrimidine nucleoside triphosphate + H2O <=> 2,5-Diaminopyrimidine nucleoside triphosphate + Formate (R05046, EC 3.5.4.16). Catalysed by GTP cyclohydrolase IA: folE.
3. 2,5-Diaminopyrimidine nucleoside triphosphate <=> 2,5-Diamino-6-(5'-triphosphoryl-3',4'-trihydroxy-2'-oxopentyl)-amino-4-oxopyrimidine (R05048, EC 3.5.4.16). Catalysed by GTP cyclohydrolase IA: folE.
4. 2,5-Diamino-6-(5'-triphosphoryl-3',4'-trihydroxy-2'-oxopentyl)-amino-4-oxopyrimidine => 7,8-Dihydroneopterin 3'-triphosphate. 7,8-Dihydroneopterin 3'-triphosphate + H2O <=> 2,5-Diamino-6-(5'-triphosphoryl-3',4'-trihydroxy-2'-oxopentyl)-amino-4-oxopyrimidine (R04639, EC 3.5.4.16). Catalysed by GTP cyclohydrolase IA: folE.
5. 7,8-Dihydroneopterin 3'-triphosphate => Dihydroneopterin phosphate. Reaction R04638. No gene is listed for this step.
6. Dihydroneopterin phosphate => 7,8-Dihydroneopterin. Reaction R04621. No gene is listed for this step.
  Alternative to steps 5-6: 7,8-Dihydroneopterin 3'-triphosphate => 7,8-Dihydroneopterin. 7,8-Dihydroneopterin 3'-triphosphate + 3 H2O <=> 7,8-Dihydroneopterin + 3 Orthophosphate (R04620, EC 3.1.3.1). Catalysed by alkaline phosphatase D: GCM10017668_08690, GCM10017668_17140, GCM10017668_22440, GCM10017668_67300.
7. 7,8-Dihydroneopterin => 6-(Hydroxymethyl)-7,8-dihydropterin. 7,8-Dihydroneopterin <=> Glycolaldehyde + 6-(Hydroxymethyl)-7,8-dihydropterin (R03504, EC 4.1.2.25). Catalysed by 7,8-dihydroneopterin aldolase/epimerase/oxygenase: folB (GCM10017668_39130).
8. 6-(Hydroxymethyl)-7,8-dihydropterin => 6-Hydroxymethyl-7,8-dihydropterin diphosphate. ATP + 6-(Hydroxymethyl)-7,8-dihydropterin <=> AMP + 6-Hydroxymethyl-7,8-dihydropterin diphosphate (R03503, EC 2.7.6.3). Catalysed by 2-amino-4-hydroxy-6-hydroxymethyldihydropteridine diphosphokinase: GCM10017668_39120.
9. From the product of step 7: 6-(Hydroxymethyl)-7,8-dihydropterin => Dihydropteroate. 6-(Hydroxymethyl)-7,8-dihydropterin + 4-Aminobenzoate <=> Dihydropteroate + H2O (R03066, EC 2.5.1.15). Catalysed by dihydropteroate synthase: GCM10017668_39150.
10. From the product of step 8: 6-Hydroxymethyl-7,8-dihydropterin diphosphate => Dihydropteroate. 6-Hydroxymethyl-7,8-dihydropterin diphosphate + 4-Aminobenzoate <=> Diphosphate + Dihydropteroate (R03067, EC 2.5.1.15). Catalysed by dihydropteroate synthase: GCM10017668_39150.
11. Dihydropteroate => Dihydrofolate. ATP + Dihydropteroate + L-Glutamate <=> ADP + Orthophosphate + Dihydrofolate (R02237, EC 6.3.2.12, 6.3.2.17). Catalysed by dihydrofolate synthase / folylpolyglutamate synthase: GCM10017668_22650.
12. Dihydrofolate <=> Tetrahydrofolate. Reaction R00936 or R00939. No gene is listed for this step.

Molybdenum cofactor biosynthesis, GTP => molybdenum cofactor (module M00880, partly present)
1. GTP => (8S)-3',8-Cyclo-7,8-dihydroguanosine 5'-triphosphate. GTP + S-Adenosyl-L-methionine + Reduced acceptor <=> (8S)-3',8-Cyclo-7,8-dihydroguanosine 5'-triphosphate + 5'-Deoxyadenosine + L-Methionine + Acceptor (R09394, EC 4.1.99.22). Catalysed by GTP 3',8-cyclase: moaA (GCM10017668_14160), GCM10017668_60640.
2. (8S)-3',8-Cyclo-7,8-dihydroguanosine 5'-triphosphate => Precursor Z. (8S)-3',8-Cyclo-7,8-dihydroguanosine 5'-triphosphate + H2O <=> Precursor Z + Diphosphate (R11372, EC 4.6.1.17). Catalysed by cyclic pyranopterin monophosphate synthase: moaC (GCM10017668_28960).
3. Precursor Z => Molybdopterin. Precursor Z + 2 Thiocarboxy-[sulfur-carrier protein] <=> Molybdopterin + 2 Sulfur-carrier protein (R09395, EC 2.8.1.12). Catalysed by molybdopterin synthase catalytic subunit: GCM10017668_47250.
4. Molybdopterin => Adenylated molybdopterin. Reaction R09726. No gene is listed for this step.
5. Adenylated molybdopterin => Molybdoenzyme molybdenum cofactor. Adenylated molybdopterin + Molybdate <=> Molybdoenzyme molybdenum cofactor + AMP + H2O (R09735, EC 2.10.1.1). Catalysed by molybdopterin molybdotransferase: GCM10017668_28970, GCM10017668_35800.

Further reactions
  GTP => 2,5-Diamino-6-(5-phospho-D-ribosylamino)pyrimidin-4(3H)-one. GTP + 4 H2O <=> Formate + 2,5-Diamino-6-(5-phospho-D-ribosylamino)pyrimidin-4(3H)-one + 2 Orthophosphate (R00425, EC 3.5.4.25). Catalysed by GTP cyclohydrolase II: ribA (GCM10017668_32900), ribA (GCM10017668_59810); 3,4-dihydroxy 2-butanone 4-phosphate synthase / GTP cyclohydrolase II: ribBA (GCM10017668_10210).
  7,8-Dihydroneopterin => 7,8-Dihydroxanthopterin. 7,8-Dihydroneopterin + Oxygen <=> 7,8-Dihydroxanthopterin + Formate + Glycolaldehyde (R11037, EC 1.13.11.81). Catalysed by 7,8-dihydroneopterin aldolase/epimerase/oxygenase: folB.
  7,8-Dihydroneopterin <=> 7,8-Dihydromonapterin (R11073, EC 5.1.99.8). Catalysed by 7,8-dihydroneopterin aldolase/epimerase/oxygenase: folB.
  Tetrahydrofolate <=> THF-L-glutamate. ATP + Tetrahydrofolate + L-Glutamate <=> ADP + Orthophosphate + THF-L-glutamate (R00942, EC 6.3.2.17). Catalysed by dihydrofolate synthase / folylpolyglutamate synthase: GCM10017668_22650.
  4a-Hydroxytetrahydrobiopterin => Dihydrobiopterin. 4a-Hydroxytetrahydrobiopterin <=> Dihydrobiopterin + H2O (R04734, EC 4.2.1.96). Catalysed by 4a-hydroxytetrahydrobiopterin dehydratase: GCM10017668_58980.
  Chorismate => 4-Amino-4-deoxychorismate. Chorismate + L-Glutamine <=> 4-Amino-4-deoxychorismate + L-Glutamate (R01716, EC 2.6.1.85). Catalysed by para-aminobenzoate synthetase component II: GCM10017668_35220; para-aminobenzoate synthetase component I: GCM10017668_11220.
  THF-polyglutamate <=> THF-polyglutamate. ATP + THF-polyglutamate(n) + L-Glutamate <=> ADP + Orthophosphate + THF-polyglutamate(n+1) (R04241, EC 6.3.2.17). Catalysed by dihydrofolate synthase / folylpolyglutamate synthase: GCM10017668_22650.

Compounds on the reference map, across all species
GTP; Tetrahydrofolate; 5-Phospho-alpha-D-ribose 1-diphosphate; 4-Hydroxybenzoate; Chorismate; Glycolaldehyde; Dihydrobiopterin; Tetrahydrobiopterin; Dihydrofolate; Folate; 4-Aminobenzoate; Sepiapterin; Dihydropteroate; 5,6,7,8-Tetrahydromethanopterin; 6-(Hydroxymethyl)-7,8-dihydropterin; 2,5-Diamino-6-(5-phospho-D-ribosylamino)pyrimidin-4(3H)-one; Pyrimidodiazepine; 7,8-Dihydrobiopterin; THF-polyglutamate; 6-Pyruvoyltetrahydropterin; 6-Lactoyl-5,6,7,8-tetrahydropterin; 6-Hydroxymethyl-7,8-dihydropterin diphosphate; 7,8-Dihydroneopterin; 7,8-Dihydroneopterin 3'-triphosphate; Formamidopyrimidine nucleoside triphosphate; 2,5-Diaminopyrimidine nucleoside triphosphate; Molybdopterin; Dihydroneopterin phosphate; Neopterin; 7,8-Dihydromethanopterin; 2,5-Diamino-6-(5'-triphosphoryl-3',4'-trihydroxy-2'-oxopentyl)-amino-4-oxopyrimidine; Biopterin; THF-L-glutamate; 4-Amino-4-deoxychorismate; 4a-Hydroxytetrahydrobiopterin; 7-Cyano-7-carbaguanine; 7-Aminomethyl-7-carbaguanine; Molybdoenzyme molybdenum cofactor; Precursor Z; Tetrahydrosarcinapterin; Adenylated molybdopterin; Guanylyl molybdenum cofactor; 6-Carboxy-5,6,7,8-tetrahydropterin; 7-Carboxy-7-carbaguanine; L-threo-Tetrahydrobiopterin; 4-(beta-D-Ribofuranosyl)aniline 5'-phosphate; N-[(7,8-Dihydropterin-6-yl)methyl]-4-(beta-D-ribofuranosyl)aniline 5'-phosphate; 7,8-Dihydroneopterin 2'-phosphate; 7,8-Dihydroneopterin 2',3'-cyclic phosphate; 5,6,7,8-Tetrahydromonapterin; 7,8-Dihydromonapterin; 7,8-Dihydroxanthopterin; 7,8-Dihydromonapterin 3'-triphosphate; 4-(beta-D-Ribofuranosyl)phenol 5'-phosphate; (8S)-3',8-Cyclo-7,8-dihydroguanosine 5'-triphosphate; Cytidylyl molybdenum cofactor; Thio-molybdenum cofactor; 6-(1'-Hydroxy-2'-oxopropyl)-tetrahydropterin

Related pathways
  Purine metabolism; Benzoate degradation; Phenylalanine, tyrosine and tryptophan biosynthesis; One carbon pool by folate; Methane metabolism
